Organism: Arabidopsis thaliana
Source: MapMan bin assignment (MapMan store resource 532)

Genes assigned to this bin (1):
- CPSF73-II (cleavage and polyadenylation specificity factor 73 kDa subunit-II)

MapMan bin: RNA processing > RNA modification > mRNA polyadenylation > Cleavage and Polyadenylation Specificity Factor (CPSF) complex > nuclease component CPSF73-II
Identifier: 16.2.2.2.4
Parent bin: RNA processing > RNA modification > mRNA polyadenylation > Cleavage and Polyadenylation Specificity Factor (CPSF) complex
